L-cysteine biosynthesis in Syntrophobotulus glycolicus DSM 8271

Class: Amino-acid biosynthesis. Proteins placed by automatic annotation (unreviewed entries).

Sub-pathway: L-cysteine from L-serine
Step 1 of 2: serine O-acetyltransferase (EC 2.3.1.30). Genes: Sgly_2284 (F0SUC3)
  L-serine + acetyl-CoA = O-acetyl-L-serine + CoA [RHEA:24560]
Step 2 of 2: cysteine synthase (EC 2.5.1.47). Genes: Sgly_2733 (F0SXU5), Sgly_2734 (F0SXU6), Sgly_2742 (F0SXV4), Sgly_2790 (F0SYE9)
  O-acetyl-L-serine + hydrogen sulfide = L-cysteine + acetate [RHEA:14829]
